L-alanine degradation via dehydrogenase pathway in Ammoniphilus oxalaticus

Class: Amino-acid degradation. Proteins placed by automatic annotation (unreviewed entries).

Sub-pathway: NH(3) and pyruvate from L-alanine
Step 1 of 1: alanine dehydrogenase (EC 1.4.1.1). Genes: BEP19_14115 (A0A419SEV8)
  L-alanine + NAD(+) + H2O = pyruvate + NH4(+) + NADH + H(+) [RHEA:18405]
